L-lysine biosynthesis via DAP pathway in Sinorhizobium alkalisoli

Class: Amino-acid biosynthesis. Proteins placed by automatic annotation (unreviewed entries).

Sub-pathway: (S)-tetrahydrodipicolinate from L-aspartate
Step 1 of 4: aspartate kinase (EC 2.7.2.4). Genes: A8M32_15525 (A0A1E3VAU1)
  L-aspartate + ATP = 4-phospho-L-aspartate + ADP [RHEA:23776]
Step 2 of 4: aspartate-semialdehyde dehydrogenase (EC 1.2.1.11). Genes: asd (A8M32_13300, A0A1E3VBM3)
  L-aspartate 4-semialdehyde + phosphate + NADP(+) = 4-phospho-L-aspartate + NADPH + H(+) [RHEA:24284]
Step 3 of 4: 4-hydroxy-tetrahydrodipicolinate synthase (EC 4.3.3.7). Genes: dapA (A8M32_22065, A0A1E3V6F0), dapA (A8M32_02670, A0A1E3VHL3)
  L-aspartate 4-semialdehyde + pyruvate = (2S,4S)-4-hydroxy-2,3,4,5-tetrahydrodipicolinate + H2O + H(+) [RHEA:34171]
Step 4 of 4: 4-hydroxy-tetrahydrodipicolinate reductase (EC 1.17.1.8). Genes: dapB (A8M32_18830, A0A1E3V9A3)
  (S)-2,3,4,5-tetrahydrodipicolinate + NADP(+) + H2O = (2S,4S)-4-hydroxy-2,3,4,5-tetrahydrodipicolinate + NADPH + H(+) [RHEA:35331]
  (S)-2,3,4,5-tetrahydrodipicolinate + NAD(+) + H2O = (2S,4S)-4-hydroxy-2,3,4,5-tetrahydrodipicolinate + NADH + H(+) [RHEA:35323]

Sub-pathway: LL-2,6-diaminopimelate from (S)-tetrahydrodipicolinate (succinylase route)
Step 1 of 3: 2,3,4,5-tetrahydropyridine-2,6-dicarboxylate N-succinyltransferase (EC 2.3.1.117). Genes: dapD (A8M32_17345, A0A1E3V928)
  (S)-2,3,4,5-tetrahydrodipicolinate + succinyl-CoA + H2O = (S)-2-succinylamino-6-oxoheptanedioate + CoA [RHEA:17325]
Step 3 of 3: succinyl-diaminopimelate desuccinylase (EC 3.5.1.18). Genes: dapE (A8M32_17380, A0A1E3V8I2)
  N-succinyl-(2S,6S)-2,6-diaminopimelate + H2O = (2S,6S)-2,6-diaminopimelate + succinate [RHEA:22608]

Sub-pathway: DL-2,6-diaminopimelate from LL-2,6-diaminopimelate
Step 1 of 1: diaminopimelate epimerase (EC 5.1.1.7). Genes: dapF (A8M32_12970, A0A1E3VC07)
  (2S,6S)-2,6-diaminopimelate = meso-2,6-diaminopimelate [RHEA:15393]

Sub-pathway: L-lysine from DL-2,6-diaminopimelate
Step 1 of 1: diaminopimelate decarboxylase (EC 4.1.1.20). Genes: lysA (A8M32_15355, A0A1E3VAQ8)
  meso-2,6-diaminopimelate + H(+) = L-lysine + CO2 [RHEA:15101]
